A KEGG organism pathway
Organism: Lysobacter antibioticus ATCC 29479 (Prokaryotes > Bacteria > other Gammaproteobacteria > Lysobacter)
Derived from the reference map by orthology, which does not show that the pathway is active here.

[Reaction sequence 1]
(1) GTP => 2,5-Diamino-6-(5-phospho-D-ribosylamino)pyrimidin-4(3H)-one. GTP + 4 H2O <=> Formate + 2,5-Diamino-6-(5-phospho-D-ribosylamino)pyrimidin-4(3H)-one + 2 Orthophosphate (R00425, EC 3.5.4.25). Catalysed by 3,4-dihydroxy 2-butanone 4-phosphate synthase / GTP cyclohydrolase II: ribB (GLA29479_4282).
(2) 2,5-Diamino-6-(5-phospho-D-ribosylamino)pyrimidin-4(3H)-one => 5-Amino-6-(5'-phosphoribosylamino)uracil. 2,5-Diamino-6-(5-phospho-D-ribosylamino)pyrimidin-4(3H)-one + H2O <=> 5-Amino-6-(5'-phosphoribosylamino)uracil + Ammonia (R03459, EC 3.5.4.26). Catalysed by diaminohydroxyphosphoribosylaminopyrimidine deaminase / 5-amino-6-(5-phosphoribosylamino)uracil reductase: ribD (GLA29479_4285).
(3) 5-Amino-6-(5'-phosphoribosylamino)uracil => 5-Amino-6-(5'-phospho-D-ribitylamino)uracil. 5-Amino-6-(5'-phospho-D-ribitylamino)uracil + NADP+ <=> 5-Amino-6-(5'-phosphoribosylamino)uracil + NADPH + H+ (R03458, EC 1.1.1.193). Catalysed by diaminohydroxyphosphoribosylaminopyrimidine deaminase / 5-amino-6-(5-phosphoribosylamino)uracil reductase: ribD.
(4) 5-Amino-6-(5'-phospho-D-ribitylamino)uracil => 5-Amino-6-(1-D-ribitylamino)uracil. 5-Amino-6-(5'-phospho-D-ribitylamino)uracil + H2O <=> 5-Amino-6-(1-D-ribitylamino)uracil + Orthophosphate (R07280, EC 3.1.3.104). Catalysed by FMN hydrolase / 5-amino-6-(5-phospho-D-ribitylamino)uracil phosphatase: GLA29479_3046.
(5) New starting compound: D-Ribulose 5-phosphate => L-3,4-Dihydroxybutan-2-one 4-phosphate. D-Ribulose 5-phosphate <=> L-3,4-Dihydroxybutan-2-one 4-phosphate + Formate (R07281, EC 4.1.99.12). Catalysed by 3,4-dihydroxy 2-butanone 4-phosphate synthase / GTP cyclohydrolase II: ribB.
(6) 5-Amino-6-(1-D-ribitylamino)uracil + L-3,4-Dihydroxybutan-2-one 4-phosphate => 6,7-Dimethyl-8-(D-ribityl)lumazine. 5-Amino-6-(1-D-ribitylamino)uracil + L-3,4-Dihydroxybutan-2-one 4-phosphate <=> 6,7-Dimethyl-8-(D-ribityl)lumazine + 2 H2O + Orthophosphate (R04457, EC 2.5.1.78). Catalysed by 6,7-dimethyl-8-ribityllumazine synthase: ribH (GLA29479_4281).
(7) 6,7-Dimethyl-8-(D-ribityl)lumazine => Riboflavin. 2 6,7-Dimethyl-8-(D-ribityl)lumazine <=> Riboflavin + 5-Amino-6-(1-D-ribitylamino)uracil (R00066, EC 2.5.1.9). Catalysed by riboflavin synthase: ribE (GLA29479_4283).
(8) Riboflavin => FMN. ATP + Riboflavin <=> ADP + FMN (R00549, EC 2.7.1.26). Catalysed by riboflavin kinase / FMN adenylyltransferase: ribF (GLA29479_1515).
(9) FMN => FAD. ATP + FMN <=> Diphosphate + FAD (R00161, EC 2.7.7.2). Catalysed by riboflavin kinase / FMN adenylyltransferase: ribF.

[Further reactions]
- FMN => Riboflavin. FMN + H2O <=> Riboflavin + Orthophosphate (R00548, EC 3.1.3.102). Catalysed by FMN hydrolase / 5-amino-6-(5-phospho-D-ribitylamino)uracil phosphatase: GLA29479_3046.
- Dimethylallyl diphosphate => Dimethylallyl phosphate. Dimethylallyl diphosphate + H2O <=> Dimethylallyl phosphate + Orthophosphate (R12896, EC 3.6.1.-). Catalysed by ADP-ribose diphosphatase: GLA29479_3597.

Name of this pathway: Riboflavin metabolism - Lysobacter antibioticus ATCC 29479
KEGG pathway laq00740
Class: Metabolism > Metabolism of cofactors and vitamins

[Modules complete in this genome]
- Riboflavin biosynthesis, plants and bacteria, GTP => riboflavin/FMN/FAD (M00125)
